# MAPK signaling pathway - Crocuta crocuta (spotted hyena)
KEGG pathway ccru04010
Organism: Crocuta crocuta (spotted hyena) (Eukaryotes > Animals > Mammals > Carnivora)
Genes are placed on KEGG's reference pathway by orthology. The organism may not use every step.
Only part of this genome's gene assignments is listed here.
Class: Environmental Information Processing > Signal transduction

[Interactions and regulation (reference wiring, genes placed by orthology)]
- 3',5'-Cyclic AMP activates RAPGEF2 and PRKACA/PRKACB.
- RAPGEF2 activates HRAS group (HRAS, KRAS, NRAS, RRAS, RRAS2, MRAS).
- HRAS group activates BRAF, RAF1 and ARAF.
- ARAF activates MAP2K1 and MAP2K2 by phosphorylation.
- MAP2K2 phosphorylates MAPK1/MAPK3.
- MAPK1/MAPK3 binds LAMTOR3.
- MAPK1/MAPK3 phosphorylates MAPT, PLA2G4A group (PLA2G4A, PLA2G4F, PLA2G4E, PLA2G4D, PLA2G4B), MKNK1/MKNK2, RPS6KA2 group (RPS6KA2, RPS6KA3, RPS6KA1, 144228152 [RPS6KA]), ELK1, ELK4 and the complex of MYC + MAX.
- LAMTOR3 binds MAP2K1 and MAP2K2.
- MAP2K1 phosphorylates MAPK1/MAPK3.
- RPS6KA2 group phosphorylates ATF4.
- MKNK1/MKNK2 phosphorylates ATF4.
- RAF1 phosphorylates MAP2K1 and MAP2K2.
- BRAF phosphorylates MAP2K1 and MAP2K2.
- PRKACA/PRKACB phosphorylates RAP1B.
- RAP1B activates BRAF.
- Diacylglycerol activates PRKCA/PRKCB/PRKCG and PRKACA/PRKACB.
- PRKCA/PRKCB/PRKCG phosphorylates HRAS group and RAF1.
- CACNA1A group (CACNA1A, CACNA1B, CACNA1C, CACNA1D, CACNA1E, CACNA1F, CACNA1G, CACNA1H, CACNA1S, CACNA2D1, CACNA2D3, CACNG1, CACNG3, CACNG4, CACNG5, CACNG7) is linked to RASGRF1/RASGRF2 and RASGRP1 group (RASGRP1, RASGRP2, RASGRP3, RASGRP4) via Calcium cation.
- RASGRP1 group activates HRAS group.
- RASGRF1/RASGRF2 activates HRAS group.
- EGF group (EGF, EREG, AREG, FGF1, FGF9, FGF8, FGF5, FGF10, FGF18, FGF6, FGF22, FGF7, FGF17, FGF16, FGF20, FGF23, NGF, BDNF, NTF3, NTF4, INS, IGF1, IGF2, PDGFA, PDGFC, PDGFD, CSF1, KITLG, FLT3LG, VEGFB, PGF, VEGFD, VEGFC, HGF, ANGPT1, ANGPT2, ANGPT4, EFNA5, EFNA4, NRTN, 144231627 [EFNA]) activates EGFR group (EGFR, ERBB2, ERBB3, ERBB4, FGFR1, FGFR2, FGFR4, NGFR, NTRK1, NTRK2, INSR, IGF1R, PDGFRA, PDGFRB, CSF1R, KIT, FLT3, FLT1, FLT4, KDR, MET, TEK, EPHA2, RET).
- SOS2/SOS1 binds GRB2.
- SOS2/SOS1 activates HRAS group.
- GRB2 binds EGFR group.
- RASA2 inhibits HRAS group.
- NF1 inhibits HRAS group.
- RASA1 inhibits HRAS group.
- PTPN5/DUSP3 inhibits MAPK1/MAPK3 by dephosphorylation.
- DUSP1 group (DUSP1, DUSP16, DUSP5, DUSP7, DUSP8, DUSP4, DUSP2, DUSP6) inhibits MAPK1/MAPK3 by dephosphorylation.
- HSPA8 inhibits MAPK9/MAPK8/MAPK10.
- MAPK9/MAPK8/MAPK10 binds CRKL/CRK.
- MAPK9/MAPK8/MAPK10 phosphorylates JUN/FOS, JUND, ELK1 and TP53.
- MAPK9/MAPK8/MAPK10 inhibits NFATC1 and NFATC3 by phosphorylation.
- PPP3CA group (PPP3CA, PPP3CC, PPP3CB, PPP3R2, PPP3R1) dephosphorylates NFATC1 and NFATC3.
- The complex of ELK4 + ELK1 induces expression of FOS.
- RAC1/CDC42/RAC2 activates PAK2.
- PAK2 phosphorylates MAP3K2/MAP3K3.
- MAP3K9/MAP3K10 phosphorylates MAP2K7.
- MAP2K7 phosphorylates MAPK9/MAPK8/MAPK10.
- PPM1A inhibits MAP2K3, MAP2K6, MAP2K7 and MAP2K4 by dephosphorylation.
- MAP2K4 binds CRKL/CRK, FLNA and ARRB2/ARRB1.
- MAP2K4 phosphorylates MAPK9/MAPK8/MAPK10.
- MAP2K6 phosphorylates MAPK13 group (MAPK13, MAPK14, MAPK11, MAPK12).
- MAPK13 group phosphorylates ELK1, TP53, ELK4, DDIT3, MAX, MEF2C, MAPKAPK5, MAPKAPK2/MAPKAPK3, RPS6KA4 and CDC25B.
- RPS6KA4 phosphorylates ATF4.
- MAPKAPK2/MAPKAPK3 phosphorylates ATF4.
- MAP2K3 phosphorylates MAPK13 group.
- MAPK8IP1 binds MAPK9/MAPK8/MAPK10, MAP2K7 and MAP3K11.
- MAP3K11 phosphorylates MAP2K7.
- DUSP16 group (DUSP16, DUSP5, DUSP7, DUSP8, DUSP4, DUSP2) inhibits MAPK9/MAPK8/MAPK10 and MAPK13 group by dephosphorylation.
- MECOM inhibits MAPK9/MAPK8/MAPK10.
- TNF activates TNFRSF1A.
- TNFRSF1A is linked to TRADD (relation type not given).
- TRADD activates TRAF2.
- TRADD indirectly activates CASP3.
- CASP3 activates STK4 and PAK2.
- TRAF2 activates MAP4K2, MAP3K5 and TAB1.
- TAB1 activates MAP3K7.
- MAP3K7 phosphorylates MAP3K14, CHUK/IKBKB/IKBKG, MAP2K3, MAP2K6 and NLK.
- CHUK/IKBKB/IKBKG acts indirectly on NFKB1/NFKB2/RELA.
- MAP3K14 acts indirectly on NFKB1/NFKB2/RELA.
- MAP3K14 phosphorylates CHUK/IKBKB/IKBKG.
- MAP3K5 phosphorylates MAP2K3 and MAP2K6.
- IL1B activates IL1R1/IL1RAP.
- IL1R1/IL1RAP activates MYD88.
- MYD88 activates IRAK1/IRAK4.
- IRAK1/IRAK4 indirectly activates TRAF6.
- TRAF6 binds TAB1.
- FASLG activates FAS.
- FAS activates DAXX.
- DAXX activates MAP3K5.
- TGFB1/TGFB2/TGFB3 activates TGFBR2/TGFBR1.
- TGFBR2/TGFBR1 activates DAXX.
- Lipopolysaccharide activates CD14.
- CD14 acts indirectly on TAB1.
- MAP3K20 phosphorylates MAP2K7.
- AKT3/AKT2/AKT1 inhibits MAP3K5 and MAP2K4 by phosphorylation.
- PTPN5/DUSP3 inhibits MAPK9/MAPK8/MAPK10 and MAPK13 group by dephosphorylation.
- GADD45G/GADD45B/GADD45A activates MAP3K4.
- MAP3K4 activates MAP2K3 and MAP2K6 by phosphorylation.
- TAB2 binds TRAF6.
- TAB2 activates MAP3K7.
- TAOK1/TAOK2/TAOK3 activates MAP2K3 and MAP2K6 by phosphorylation.
- PPM1B inhibits MAP3K7 by dephosphorylation.
- PPP5C inhibits MAP3K5 by dephosphorylation.

[Genes]
- CASP3 (144229922): caspase 3 [K02187; EC 3.4.22.56]
- DAXX (144223978): death-associated protein 6 [K02308]
- NFKB1 (144224662): nuclear factor NF-kappa-B p105 subunit [K02580]
- NGF (144234609): nerve growth factor, beta [K02582]
- NGFR (144242103): tumor necrosis factor receptor superfamily member 16 [K02583]
- PRKCA (144244983): classical protein kinase C alpha type [K02677; EC 2.7.11.13]
- HRAS (144239339): GTPase HRas [K02833]
- SOS2 (144229239): son of sevenless [K03099]
- SOS1 (144231699): son of sevenless [K03099]
- TNF (144228961): tumor necrosis factor superfamily, member 2 [K03156]
- TNFRSF1A (144227507): tumor necrosis factor receptor superfamily member 1A [K03158]
- TRADD (144224495): tumor necrosis factor receptor type 1-associated DEATH domain protein [K03171]
- TRAF2 (144237367): TNF receptor-associated factor 2 [K03173; EC 2.3.2.27]
- TRAF6 (144242511): TNF receptor-associated factor 6 [K03175; EC 2.3.2.27]
- NTRK1 (144231589): neurotrophic tyrosine kinase receptor type 1 [K03176; EC 2.7.10.1]
- HSPA8 (144230723): heat shock cognate 71 kDa protein [K03283]
- CACNA1A (144233042): voltage-dependent calcium channel P/Q type alpha-1A [K04344]
- PRKACA (144232647): protein kinase A [K04345; EC 2.7.11.11]
- PRKACB (144237388): protein kinase A [K04345; EC 2.7.11.11]
- PPP3CA (144224658): serine/threonine-protein phosphatase 2B catalytic subunit [K04348; EC 3.1.3.16]
- PPP3CC (144233618): serine/threonine-protein phosphatase 2B catalytic subunit [K04348; EC 3.1.3.16]
- PPP3CB (144243594): serine/threonine-protein phosphatase 2B catalytic subunit [K04348; EC 3.1.3.16]
- RASGRF1 (144240109): Ras-specific guanine nucleotide-releasing factor 1 [K04349]
- RASGRP1 (144231818): RAS guanyl-releasing protein 1 [K04350]
- RASA1 (144237306): Ras GTPase-activating protein 1 [K04352]
- BDNF (144229395): brain-derived neurotrophic factor [K04355]
- NTF3 (144227371): neurotrophin 3 [K04356]
- EGF (144243413): epidermal growth factor [K04357]
- FGF9 (144216095): fibroblast growth factor [K04358]
- FGF8 (144218512): fibroblast growth factor [K04358]
- FGF5 (144222328): fibroblast growth factor [K04358]
- FGF10 (144222416): fibroblast growth factor [K04358]
- FGF18 (144225899): fibroblast growth factor [K04358]
- FGF6 (144227375): fibroblast growth factor [K04358]
- FGF22 (144228696): fibroblast growth factor [K04358]
- FGF7 (144231751): fibroblast growth factor [K04358]
- FGF17 (144233597): fibroblast growth factor [K04358]
- FGF16 (144234724): fibroblast growth factor [K04358]
- FGF20 (144239109): fibroblast growth factor [K04358]
- PDGFA (144227210): platelet-derived growth factor subunit A [K04359]
- NTRK2 (144219481): neurotrophic tyrosine kinase receptor type 2 [K04360; EC 2.7.10.1]
- EGFR (144232991): epidermal growth factor receptor [K04361; EC 2.7.10.1]
- FGFR1 (144235898): fibroblast growth factor receptor 1 [K04362; EC 2.7.10.1]
- PDGFRA (144226383): platelet-derived growth factor receptor alpha [K04363; EC 2.7.10.1]
- GRB2 (144223636): growth factor receptor-bound protein 2 [K04364]
- BRAF (144245731): B-Raf proto-oncogene serine/threonine-protein kinase [K04365; EC 2.7.11.1]
- RAF1 (144221159): RAF proto-oncogene serine/threonine-protein kinase [K04366; EC 2.7.11.1]
- MAP2K1 (144217272): mitogen-activated protein kinase kinase 1 [K04368; EC 2.7.12.2]
- MAP2K2 (144216943): mitogen-activated protein kinase kinase 2 [K04369; EC 2.7.12.2]
- LAMTOR3 (144224654): ragulator complex protein LAMTOR3 [K04370]
- MAPK1 (144216498): mitogen-activated protein kinase 1/3 [K04371; EC 2.7.11.24]
- MAPK3 (144228564): mitogen-activated protein kinase 1/3 [K04371; EC 2.7.11.24]
- MKNK1 (144221592): MAP kinase interacting serine/threonine kinase [K04372; EC 2.7.11.1]
- MKNK2 (144228770): MAP kinase interacting serine/threonine kinase [K04372; EC 2.7.11.1]
- RPS6KA2 (144226094): ribosomal protein S6 kinase alpha-1/2/3/6 [K04373; EC 2.7.11.1]
- 144228152: ribosomal protein S6 kinase alpha-1/2/3/6 [K04373; EC 2.7.11.1]
- RPS6KA3 (144236043): ribosomal protein S6 kinase alpha-1/2/3/6 [K04373; EC 2.7.11.1]
- RPS6KA1 (144241321): ribosomal protein S6 kinase alpha-1/2/3/6 [K04373; EC 2.7.11.1]
- ATF4 (144226517): cyclic AMP-dependent transcription factor ATF-4 [K04374]
- ELK1 (144230547): ETS domain-containing protein Elk-1 [K04375]
- ELK4 (144238297): ETS domain-containing protein Elk-4 [K04376]
- MYC (144232069): Myc proto-oncogene protein [K04377]
- FOS (144220477): proto-oncogene protein c-fos [K04379]
- MAPT (144245005): microtubule-associated protein tau [K04380]
- IL1R1 (144219257): interleukin 1 receptor type I [K04386]
- TGFBR2 (144228822): TGF-beta receptor type-2 [K04388; EC 2.7.11.30]
- FASLG (144224910): tumor necrosis factor ligand superfamily member 6 [K04389]
- FAS (144221418): tumor necrosis factor receptor superfamily member 6 [K04390]
- CD14 (144235257): monocyte differentiation antigen CD14 [K04391]
- RAC1 (144227158): Ras-related C3 botulinum toxin substrate 1 [K04392]
- CDC42 (144241058): cell division control protein 42 [K04393]
- GADD45G (144227652): growth arrest and DNA-damage-inducible protein [K04402]
- GADD45B (144228684): growth arrest and DNA-damage-inducible protein [K04402]
- GADD45A (144241745): growth arrest and DNA-damage-inducible protein [K04402]
- TAB1 (144226509): TAK1-binding protein 1 [K04403]
- TAB2 (144241456): TAK1-binding protein 2 [K04404]
- MAP4K3 (144231697): mitogen-activated protein kinase kinase kinase kinase 3 [K04406; EC 2.7.11.1]
- MAP4K4 (144219337): mitogen-activated protein kinase kinase kinase kinase 4 [K04407; EC 2.7.11.1]
- PAK2 (144234371): p21-activated kinase 2 [K04410; EC 2.7.11.1]
- STK4 (144232440): serine/threonine kinase 4 [K04411]
- MAP4K2 (144227833): mitogen-activated protein kinase kinase kinase kinase 2 [K04414; EC 2.7.11.1]
- MAP3K9 (144220532): mitogen-activated protein kinase kinase kinase 9 [K04417; EC 2.7.11.25]
- MAP3K10 (144239732): mitogen-activated protein kinase kinase kinase 10 [K04418; EC 2.7.11.25]
- MAP3K11 (144227975): mitogen-activated protein kinase kinase kinase 11 [K04419; EC 2.7.11.25]
- MAP3K2 (144233743): mitogen-activated protein kinase kinase kinase 2 [K04420; EC 2.7.11.25]
- MAP3K3 (144244950): mitogen-activated protein kinase kinase kinase 3 [K04421; EC 2.7.11.25]
- MAP3K20 (144220777): sterile alpha motif and leucine zipper containing kinase AZK [K04424; EC 2.7.11.25]
- MAP3K5 (144241554): mitogen-activated protein kinase kinase kinase 5 [K04426; EC 2.7.11.25]
- MAP3K7 (144220112): mitogen-activated protein kinase kinase kinase 7 [K04427; EC 2.7.11.25]
- MAP3K4 (144224209): mitogen-activated protein kinase kinase kinase 4 [K04428; EC 2.7.11.25]
- TAOK1 (144219795): thousand and one amino acid protein kinase [K04429; EC 2.7.11.1]
- TAOK2 (144228551): thousand and one amino acid protein kinase [K04429; EC 2.7.11.1]
- TAOK3 (144233191): thousand and one amino acid protein kinase [K04429; EC 2.7.11.1]
- MAP2K4 (144217179): mitogen-activated protein kinase kinase 4 [K04430; EC 2.7.12.2]
- MAP2K7 (144216387): mitogen-activated protein kinase kinase 7 [K04431; EC 2.7.12.2]
- MAP2K3 (144217090): mitogen-activated protein kinase kinase 3 [K04432; EC 2.7.12.2]
- MAP2K6 (144244955): mitogen-activated protein kinase kinase 6 [K04433; EC 2.7.12.2]
- MAPK8IP1 (144234198): mitogen-activated protein kinase 8 interacting protein 1 [K04434]
- FLNA (144236017): filamin-A [K04437]
- CRKL (144216518): C-crk adapter molecule crk [K04438]
- CRK (144219738): C-crk adapter molecule crk [K04438]
- ARRB2 (144217222): beta-arrestin [K04439]
- ARRB1 (144241785): beta-arrestin [K04439]
- MAPK9 (144216810): mitogen-activated protein kinase 8/9/10 (c-Jun N-terminal kinase) [K04440; EC 2.7.11.24]
- MAPK8 (144217028): mitogen-activated protein kinase 8/9/10 (c-Jun N-terminal kinase) [K04440; EC 2.7.11.24]
- MAPK10 (144232328): mitogen-activated protein kinase 8/9/10 (c-Jun N-terminal kinase) [K04440; EC 2.7.11.24]
- MAPK13 (144224078): p38 MAP kinase [K04441; EC 2.7.11.24]
- MAPK14 (144224079): p38 MAP kinase [K04441; EC 2.7.11.24]
- MAPK11 (144226432): p38 MAP kinase [K04441; EC 2.7.11.24]
- MAPK12 (144226613): p38 MAP kinase [K04441; EC 2.7.11.24]
- MAPKAPK5 (144218212): mitogen-activated protein kinase-activated protein kinase 5 [K04442; EC 2.7.11.1]
- MAPKAPK2 (144240744): mitogen-activated protein kinase-activated protein kinase 2 [K04443; EC 2.7.11.1]
- MAPKAPK3 (144242336): mitogen-activated protein kinase-activated protein kinase 3 [K04444; EC 2.7.11.1]
- NFATC1 (144222193): nuclear factor of activated T-cells, cytoplasmic 1 [K04446]
- JUN (144234782): transcription factor AP-1 [K04448]
- JUND (144242382): transcription factor jun-D [K04449]
- TP53 (144217086): tumor protein p53 [K04451]
- DDIT3 (144226213): DNA damage-inducible transcript 3 [K04452]
- MAX (144234036): Max protein [K04453]
- MEF2C (144237307): MADS-box transcription enhancer factor 2C [K04454]
- AKT3 (144229726): RAC serine/threonine-protein kinase [K04456; EC 2.7.11.1]
- AKT2 (144239761): RAC serine/threonine-protein kinase [K04456; EC 2.7.11.1]
- AKT1 (144241842): RAC serine/threonine-protein kinase [K04456; EC 2.7.11.1]
- PPM1A (144235364): protein phosphatase 1A [K04457; EC 3.1.3.16]
- DUSP16 (144225248): dual specificity protein phosphatase [K04459; EC 3.1.3.16, 3.1.3.48]
- DUSP5 (144230224): dual specificity protein phosphatase [K04459; EC 3.1.3.16, 3.1.3.48]
- DUSP7 (144231014): dual specificity protein phosphatase [K04459; EC 3.1.3.16, 3.1.3.48]
- DUSP8 (144237808): dual specificity protein phosphatase [K04459; EC 3.1.3.16, 3.1.3.48]
- DUSP4 (144239229): dual specificity protein phosphatase [K04459; EC 3.1.3.16, 3.1.3.48]
- DUSP2 (144239446): dual specificity protein phosphatase [K04459; EC 3.1.3.16, 3.1.3.48]
- PPP5C (144217718): serine/threonine-protein phosphatase 5 [K04460; EC 3.1.3.16]
- PPM1B (144219368): protein phosphatase 1B [K04461; EC 3.1.3.16]
- MECOM (144231225): [histone H3]-lysine9 N-methyltransferase (ecotropic virus integration site 1 protein) [K04462; EC 2.1.1.367]
- MAPK7 (144217258): mitogen-activated protein kinase 7 [K04464; EC 2.7.11.24]
- MAP3K14 (144217957): mitogen-activated protein kinase kinase kinase 14 [K04466; EC 2.7.11.25]
- CHUK (144243624): inhibitor of nuclear factor kappa-B kinase subunit alpha [K04467; EC 2.7.11.10]
- NLK (144219641): nemo like kinase [K04468; EC 2.7.11.24]
- NFKB2 (144218497): nuclear factor of kappa light polypeptide gene enhancer in B-cells 2 [K04469]
- IL1B (144239426): interleukin 1 beta [K04519]
- INS (144223279): insulin [K04526]
- INSR (144216372): insulin receptor [K04527; EC 2.7.10.1]
- TGFBR1 (144225018): TGF-beta receptor type-1 [K04674; EC 2.7.11.30]
- IL1RAP (144223594): interleukin 1 receptor accessory protein [K04723]
- MYD88 (144239840): myeloid differentiation primary response protein MyD88 [K04729]
- IRAK1 (144236008): interleukin-1 receptor-associated kinase 1 [K04730; EC 2.7.11.1]
- IRAK4 (144222687): interleukin-1 receptor-associated kinase 4 [K04733; EC 2.7.11.1]
- RELA (144227977): transcription factor p65 [K04735]
- CACNA1B (144237815): voltage-dependent calcium channel N type alpha-1B [K04849]
- CACNA1C (144227550): voltage-dependent calcium channel L type alpha-1C [K04850]
- CACNA1D (144219454): voltage-dependent calcium channel L type alpha-1D [K04851]
- CACNA1E (144230878): voltage-dependent calcium channel R type alpha-1E [K04852]
- CACNA1F (144222480): voltage-dependent calcium channel L type alpha-1F [K04853]
- CACNA1G (144242129): voltage-dependent calcium channel T type alpha-1G [K04854]
- CACNA1H (144230461): voltage-dependent calcium channel T type alpha-1H [K04855]
- CACNA1S (144238329): voltage-dependent calcium channel L type alpha-1S [K04857]
- CACNA2D1 (144218593): voltage-dependent calcium channel alpha-2/delta-1 [K04858]
- CACNA2D3 (144241944): voltage-dependent calcium channel alpha-2/delta-3 [K04860]
- CACNG1 (144245049): voltage-dependent calcium channel gamma-1 [K04866]
- CACNG3 (144228484): voltage-dependent calcium channel gamma-3 [K04868]
- CACNG4 (144244981): voltage-dependent calcium channel gamma-4 [K04869]
- CACNG5 (144244982): voltage-dependent calcium channel gamma-5 [K04870]
- CACNG7 (144225782): voltage-dependent calcium channel gamma-7 [K04872]
- ERBB2 (144243992): receptor tyrosine-protein kinase erbB-2 [K05083; EC 2.7.10.1]
- ERBB3 (144226166): receptor tyrosine-protein kinase erbB-3 [K05084; EC 2.7.10.1]
- ERBB4 (144237296): receptor tyrosine-protein kinase erbB-4 [K05085; EC 2.7.10.1]
- IGF1R (144230199): insulin-like growth factor 1 receptor [K05087; EC 2.7.10.1]
- PDGFRB (144235463): platelet-derived growth factor receptor beta [K05089; EC 2.7.10.1]
- CSF1R (144235465): macrophage colony-stimulating factor 1 receptor [K05090; EC 2.7.10.1]
- KIT (144226380): proto-oncogene tyrosine-protein kinase Kit [K05091; EC 2.7.10.1]
- FLT3 (144216094): fms-related tyrosine kinase 3 [K05092; EC 2.7.10.1]
- FGFR2 (144244226): fibroblast growth factor receptor 2 [K05093; EC 2.7.10.1]
- FGFR4 (144225879): fibroblast growth factor receptor 4 [K05095; EC 2.7.10.1]
- FLT1 (144216123): FMS-like tyrosine kinase 1 [K05096; EC 2.7.10.1]
- FLT4 (144216886): FMS-like tyrosine kinase 4 [K05097; EC 2.7.10.1]
- KDR (144226379): kinase insert domain protein receptor [K05098; EC 2.7.10.1]
- MET (144224938): proto-oncogene tyrosine-protein kinase Met [K05099; EC 2.7.10.1]
- EPHA2 (144241227): Eph receptor A2 [K05103; EC 2.7.10.1]
- TEK (144233270): endothelial-specific receptor tyrosine kinase [K05121; EC 2.7.10.1]
- RET (144244699): proto-oncogene tyrosine-protein kinase Ret [K05126; EC 2.7.10.1]
- VEGFD (144236038): vascular endothelial growth factor C/D [K05449]
- VEGFC (144243921): vascular endothelial growth factor C/D [K05449]
- PDGFC (144222524): platelet derived growth factor C/D [K05450]
- PDGFD (144236396): platelet derived growth factor C/D [K05450]
- CSF1 (144232767): macrophage colony-stimulating factor 1 [K05453]
- FLT3LG (144217583): fms-related tyrosine kinase 3 ligand [K05454]
- IGF1 (144238373): insulin-like growth factor 1 [K05459]
- HGF (144218592): hepatocyte growth factor [K05460]
- KITLG (144238425): KIT ligand [K05461]
- EFNA5 (144225914): ephrin-A [K05462]
- EFNA4 (144231538): ephrin-A [K05462]
- 144231627: ephrin-A [K05462]
- ANGPT1 (144218353): angiopoietin 1 [K05465]
- ANGPT2 (144223519): angiopoietin 2 [K05466]
- ANGPT4 (144233954): angiopoietin 4 [K05467]
- CDC25B (144233891): M-phase inducer phosphatase 2 [K05866; EC 3.1.3.48]
- PPP3R2 (144221751): serine/threonine-protein phosphatase 2B regulatory subunit [K06268]
- PPP3R1 (144233458): serine/threonine-protein phosphatase 2B regulatory subunit [K06268]
- IKBKB (144239110): inhibitor of nuclear factor kappa-B kinase subunit beta [K07209; EC 2.7.11.10]
- IKBKG (144229648): inhibitor of nuclear factor kappa-B kinase subunit gamma [K07210]
- KRAS (144240285): GTPase KRas [K07827]
- NRAS (144233955): GTPase NRas [K07828]
- RRAS (144217741): Ras-related protein R-Ras [K07829]
- RRAS2 (144229162): Ras-related protein R-Ras2 [K07830]
- MRAS (144225478): Ras-related protein M-Ras [K07831]
- RAP1B (144240865): Ras-related protein Rap-1B [K07836]
- RAC2 (144229951): Ras-related C3 botulinum toxin substrate 2 [K07860]
- RAPGEF2 (144229428): Rap guanine nucleotide exchange factor 2 [K08018]
- NF1 (144219770): neurofibromin 1 [K08052]
- RASA2 (144225496): Ras GTPase-activating protein 2 [K08053]
- ARAF (144230566): A-Raf proto-oncogene serine/threonine-protein kinase [K08845; EC 2.7.11.1]
- AREG (144220909): amphiregulin [K09782]
- EREG (144220534): epiregulin [K09784]
- RASGRF2 (144228077): Ras-specific guanine nucleotide-releasing factor 2 [K12326]
- RASGRP2 (144227937): RAS guanyl-releasing protein 2 [K12361]
- RASGRP3 (144238864): RAS guanyl-releasing protein 3 [K12362]
- RASGRP4 (144239590): RAS guanyl-releasing protein 4 [K12363]
- NTF4 (144217697): neurotrophin 4 [K12457]
- TGFB1 (144239726): transforming growth factor beta-1 [K13375]
- TGFB2 (144227769): transforming growth factor beta-2 [K13376]
- TGFB3 (144220503): transforming growth factor beta-3 [K13377]
- IGF2 (144223195): insulin-like growth factor 2 [K13769]
- PLA2G4A (144230910): cytosolic phospholipase A2 [K16342; EC 3.1.1.4]
- PLA2G4F (144231810): cytosolic phospholipase A2 [K16342; EC 3.1.1.4]
- PLA2G4E (144231939): cytosolic phospholipase A2 [K16342; EC 3.1.1.4]
- PLA2G4D (144231940): cytosolic phospholipase A2 [K16342; EC 3.1.1.4]
- PLA2G4B (144231945): cytosolic phospholipase A2 [K16342; EC 3.1.1.4]
- RPS6KA4 (144227832): ribosomal protein S6 kinase alpha-4 [K16510; EC 2.7.11.1]
- VEGFB (144227829): vascular endothelial growth factor B [K16858]
- PGF (144220458): placenta growth factor [K16859]
- NFATC3 (144224569): nuclear factor of activated T-cells, cytoplasmic 3 [K17333]
- DUSP3 (144217973): dual specificity protein phosphatase 3 [K17614; EC 3.1.3.16, 3.1.3.48]
- PTPN5 (144229130): tyrosine-protein phosphatase non-receptor type 5 [K18018; EC 3.1.3.48]
- FGF1 (144235290): fibroblast growth factor 1 [K18496]
- PRKCB (144228651): classical protein kinase C beta type [K19662; EC 2.7.11.13]
- PRKCG (144225799): classical protein kinase C gamma type [K19663; EC 2.7.11.13]
- DUSP1 (144225990): dual specificity protein phosphatase 1 [K21278; EC 3.1.3.16, 3.1.3.48]
- DUSP6 (144238410): dual specificity protein phosphatase 6 [K21946; EC 3.1.3.16, 3.1.3.48]
- FGF23 (144227376): fibroblast growth factor 23 [K22428]
- NRTN (144221502): neurturin [K25414]
